Organism: Daucus carota
Source: MapMan bin assignment (PLAZA 5.0)

Genes assigned to this bin (2):
- DCAR_019613
- DCAR_013779

MapMan bin: Coenzyme metabolism > phylloquinone biosynthesis > salvage phytyl-diphosphate biosynthesis > phytyl-phosphate kinase (VTE6)
Identifier: 7.14.1.1
Parent bin: Coenzyme metabolism > phylloquinone biosynthesis > salvage phytyl-diphosphate biosynthesis
